EMBL GEMs Nostoc punctiforme PCC 73102 ATCC 29133 PCC 73102: Fructose and mannose metabolism
Organism: Nostoc punctiforme PCC 73102 ATCC 29133 PCC 73102
3 reactions and 5 genes.
The model file names no subsystems; reactions are grouped by the subsystem or pathway that their identifiers have in BiGG, VMH, KEGG or MetaCyc, so a group may be only a fragment of its pathway.

reaction | equation | compartment | EC | gene rule | PMID
FBA2: D Fructose 1 phosphate D glyceraldehyde 3 phosphate lyase | D-Fructose 1-phosphate ⇌ Dihydroxyacetone phosphate + D-Glyceraldehyde | cytosol | 4.1.2.13 | WP_012411833.1 | -
MAN1PT: Mannose 1 phosphate guanylyltransferase | GTP + H+ + D-Mannose 1-phosphate → GDP-D-mannose + Diphosphate | cytosol | 2.7.7.13 | WP_012412381.1 or WP_012412498.1 | -
SBTD_D2: D sorbitol dehydrogenase  D fructose producing | NAD+ + D-Sorbitol → D-Fructose + H+ + NADH | cytosol | 1.1.1.15 | WP_012408413.1 or WP_041566139.1 | -

Genes: WP_012411833.1, WP_012412381.1, WP_012412498.1, WP_012408413.1, WP_041566139.1